EMBL GEMs Salipiger mucosus DSM 16094: ATP-driven transport
Organism: Salipiger mucosus DSM 16094
3 reactions and 9 genes.
The model file names no subsystems; reactions are grouped by the subsystem or pathway that their identifiers have in BiGG, VMH, KEGG or MetaCyc, so a group may be only a fragment of its pathway.

1. L-arginine transport via ABC system, EC 3.6.3.21
   ATP [cytosol] + H2O [cytosol] + L-Arginine [extracellular space] => ADP [cytosol] + L-Arginine [cytosol] + H+ [cytosol] + Phosphate [cytosol]
   Genes: WP_020042395.1 and WP_020042396.1 and WP_020042397.1 and WP_020042398.1

2. L-lysine transport via ABC system, EC 3.6.3.21
   ATP [cytosol] + H2O [cytosol] + L-Lysine [extracellular space] => ADP [cytosol] + H+ [cytosol] + L-Lysine [cytosol] + Phosphate [cytosol]
   Genes: WP_020042395.1 and WP_020042396.1 and WP_020042397.1 and WP_020042398.1

3. L-threonine transport via ABC system
   ATP [cytosol] + H2O [cytosol] + L-Threonine [extracellular space] => ADP [cytosol] + H+ [cytosol] + Phosphate [cytosol] + L-Threonine [cytosol]
   Genes: WP_020039142.1 and WP_020039546.1 and WP_020043581.1 and WP_020043586.1 and WP_037372369.1